Pathway: Fatty acid biosynthesis - Lactobacillus ultunensis
KEGG pathway luu00061
Organism: Lactobacillus ultunensis (Prokaryotes > Bacteria > Bacilli > Lactobacillus)
Projected from a reference pathway through KEGG orthologs, so not all of it need apply to this organism.
Class: Metabolism > Lipid metabolism

Fatty acid biosynthesis, elongation (module M00083, complete in this genome):
1. Acetyl-[acyl-carrier protein] + Malonyl-[acyl-carrier protein] => Acetoacetyl-[acp]. Acetyl-[acyl-carrier protein] + Malonyl-[acyl-carrier protein] <=> Acetoacetyl-[acp] + CO2 + Acyl-carrier protein (R04355, EC 2.3.1.179). Catalysed by 3-oxoacyl-[acyl-carrier-protein] synthase II: fabF (H4B44_03790).
2. Acetoacetyl-[acp] <=> (3R)-3-Hydroxybutanoyl-[acyl-carrier protein]. (3R)-3-Hydroxybutanoyl-[acyl-carrier protein] + NADP+ <=> Acetoacetyl-[acp] + NADPH + H+ (R04533, EC 1.1.1.100). Catalysed by 3-oxoacyl-[acyl-carrier protein] reductase: H4B44_07850, H4B44_03785, H4B44_04910.
3. (3R)-3-Hydroxybutanoyl-[acyl-carrier protein] <=> But-2-enoyl-[acyl-carrier protein]. (3R)-3-Hydroxybutanoyl-[acyl-carrier protein] <=> But-2-enoyl-[acyl-carrier protein] + H2O (R04428, EC 4.2.1.59). Catalysed by 3-hydroxyacyl-[acyl-carrier-protein] dehydratase: H4B44_03760, fabZ (H4B44_03800).
4. But-2-enoyl-[acyl-carrier protein] <=> Butyryl-[acp]. Butyryl-[acp] + NAD+ <=> But-2-enoyl-[acyl-carrier protein] + NADH + H+ (R04429, EC 1.3.1.9). Catalysed by enoyl-[acyl-carrier protein] reductase I: fabI (H4B44_03820). Alternatively: Butyryl-[acp] + NADP+ <=> But-2-enoyl-[acyl-carrier protein] + NADPH + H+ (R04430, EC 1.3.1.10). Catalysed by enoyl-[acyl-carrier protein] reductase I: fabI.
5. Butyryl-[acp] + Malonyl-[acyl-carrier protein] => 3-Oxohexanoyl-[acp]. Butyryl-[acp] + Malonyl-[acyl-carrier protein] <=> 3-Oxohexanoyl-[acp] + CO2 + Acyl-carrier protein (R04952, EC 2.3.1.179). Catalysed by 3-oxoacyl-[acyl-carrier-protein] synthase II: fabF.
6. 3-Oxohexanoyl-[acp] <=> (3R)-3-Hydroxyhexanoyl-[acyl-carrier protein]. (3R)-3-Hydroxyhexanoyl-[acyl-carrier protein] + NADP+ <=> 3-Oxohexanoyl-[acp] + NADPH + H+ (R04953, EC 1.1.1.100). Catalysed by 3-oxoacyl-[acyl-carrier protein] reductase: H4B44_07850, H4B44_03785, H4B44_04910.
7. (3R)-3-Hydroxyhexanoyl-[acyl-carrier protein] <=> trans-Hex-2-enoyl-[acp]. (3R)-3-Hydroxyhexanoyl-[acyl-carrier protein] <=> trans-Hex-2-enoyl-[acp] + H2O (R04954, EC 4.2.1.59). Catalysed by 3-hydroxyacyl-[acyl-carrier-protein] dehydratase: H4B44_03760, fabZ.
8. trans-Hex-2-enoyl-[acp] <=> Hexanoyl-[acp]. Hexanoyl-[acp] + NAD+ <=> trans-Hex-2-enoyl-[acp] + NADH + H+ (R04955, EC 1.3.1.9). Catalysed by enoyl-[acyl-carrier protein] reductase I: fabI. Alternatively: Hexanoyl-[acp] + NADP+ <=> trans-Hex-2-enoyl-[acp] + NADPH + H+ (R04956, EC 1.3.1.10). Catalysed by enoyl-[acyl-carrier protein] reductase I: fabI.
9. Hexanoyl-[acp] + Malonyl-[acyl-carrier protein] => 3-Oxooctanoyl-[acp]. Hexanoyl-[acp] + Malonyl-[acyl-carrier protein] <=> 3-Oxooctanoyl-[acp] + CO2 + Acyl-carrier protein (R04957, EC 2.3.1.179). Catalysed by 3-oxoacyl-[acyl-carrier-protein] synthase II: fabF.
10. 3-Oxooctanoyl-[acp] <=> (3R)-3-Hydroxyoctanoyl-[acyl-carrier protein]. (3R)-3-Hydroxyoctanoyl-[acyl-carrier protein] + NADP+ <=> 3-Oxooctanoyl-[acp] + NADPH + H+ (R04536, EC 1.1.1.100). Catalysed by 3-oxoacyl-[acyl-carrier protein] reductase: H4B44_07850, H4B44_03785, H4B44_04910.
11. (3R)-3-Hydroxyoctanoyl-[acyl-carrier protein] <=> trans-Oct-2-enoyl-[acp]. (3R)-3-Hydroxyoctanoyl-[acyl-carrier protein] <=> trans-Oct-2-enoyl-[acp] + H2O (R04537, EC 4.2.1.59). Catalysed by 3-hydroxyacyl-[acyl-carrier-protein] dehydratase: H4B44_03760, fabZ.
12. trans-Oct-2-enoyl-[acp] <=> Octanoyl-[acp]. Octanoyl-[acp] + NAD+ <=> trans-Oct-2-enoyl-[acp] + NADH + H+ (R04958, EC 1.3.1.9). Catalysed by enoyl-[acyl-carrier protein] reductase I: fabI. Alternatively: Octanoyl-[acp] + NADP+ <=> trans-Oct-2-enoyl-[acp] + NADPH + H+ (R04959, EC 1.3.1.10). Catalysed by enoyl-[acyl-carrier protein] reductase I: fabI.
13. Octanoyl-[acp] + Malonyl-[acyl-carrier protein] => 3-Oxodecanoyl-[acp]. Octanoyl-[acp] + Malonyl-[acyl-carrier protein] <=> 3-Oxodecanoyl-[acp] + CO2 + Acyl-carrier protein (R04960, EC 2.3.1.179). Catalysed by 3-oxoacyl-[acyl-carrier-protein] synthase II: fabF.
14. 3-Oxodecanoyl-[acp] <=> (3R)-3-Hydroxydecanoyl-[acyl-carrier protein]. (3R)-3-Hydroxydecanoyl-[acyl-carrier protein] + NADP+ <=> 3-Oxodecanoyl-[acp] + NADPH (R04534, EC 1.1.1.100). Catalysed by 3-oxoacyl-[acyl-carrier protein] reductase: H4B44_07850, H4B44_03785, H4B44_04910.
15. (3R)-3-Hydroxydecanoyl-[acyl-carrier protein] <=> trans-Dec-2-enoyl-[acp]. (3R)-3-Hydroxydecanoyl-[acyl-carrier protein] <=> trans-Dec-2-enoyl-[acp] + H2O (R04535, EC 4.2.1.59). Catalysed by 3-hydroxyacyl-[acyl-carrier-protein] dehydratase: H4B44_03760, fabZ.
16. trans-Dec-2-enoyl-[acp] <=> Decanoyl-[acp]. Decanoyl-[acp] + NAD+ <=> trans-Dec-2-enoyl-[acp] + NADH + H+ (R04961, EC 1.3.1.9). Catalysed by enoyl-[acyl-carrier protein] reductase I: fabI. Alternatively: Decanoyl-[acp] + NADP+ <=> trans-Dec-2-enoyl-[acp] + NADPH + H+ (R04962, EC 1.3.1.10). Catalysed by enoyl-[acyl-carrier protein] reductase I: fabI.
17. Decanoyl-[acp] + Malonyl-[acyl-carrier protein] => 3-Oxododecanoyl-[acp]. Decanoyl-[acp] + Malonyl-[acyl-carrier protein] <=> 3-Oxododecanoyl-[acp] + CO2 + Acyl-carrier protein (R04963, EC 2.3.1.179). Catalysed by 3-oxoacyl-[acyl-carrier-protein] synthase II: fabF.
18. 3-Oxododecanoyl-[acp] <=> (3R)-3-Hydroxydodecanoyl-[acyl-carrier protein]. (3R)-3-Hydroxydodecanoyl-[acyl-carrier protein] + NADP+ <=> 3-Oxododecanoyl-[acp] + NADPH + H+ (R04964, EC 1.1.1.100). Catalysed by 3-oxoacyl-[acyl-carrier protein] reductase: H4B44_07850, H4B44_03785, H4B44_04910.
19. (3R)-3-Hydroxydodecanoyl-[acyl-carrier protein] <=> trans-Dodec-2-enoyl-[acp]. (3R)-3-Hydroxydodecanoyl-[acyl-carrier protein] <=> trans-Dodec-2-enoyl-[acp] + H2O (R04965, EC 4.2.1.59). Catalysed by 3-hydroxyacyl-[acyl-carrier-protein] dehydratase: H4B44_03760, fabZ.
20. trans-Dodec-2-enoyl-[acp] <=> Dodecanoyl-[acyl-carrier protein]. Dodecanoyl-[acyl-carrier protein] + NAD+ <=> trans-Dodec-2-enoyl-[acp] + NADH + H+ (R04724, EC 1.3.1.9). Catalysed by enoyl-[acyl-carrier protein] reductase I: fabI. Alternatively: Dodecanoyl-[acyl-carrier protein] + NADP+ <=> trans-Dodec-2-enoyl-[acp] + NADPH + H+ (R04725, EC 1.3.1.10). Catalysed by enoyl-[acyl-carrier protein] reductase I: fabI.
21. Dodecanoyl-[acyl-carrier protein] + Malonyl-[acyl-carrier protein] => 3-Oxotetradecanoyl-[acp]. Dodecanoyl-[acyl-carrier protein] + Malonyl-[acyl-carrier protein] <=> 3-Oxotetradecanoyl-[acp] + CO2 + Acyl-carrier protein (R04726, EC 2.3.1.179). Catalysed by 3-oxoacyl-[acyl-carrier-protein] synthase II: fabF.
22. 3-Oxotetradecanoyl-[acp] <=> (3R)-3-Hydroxytetradecanoyl-[acyl-carrier protein]. (3R)-3-Hydroxytetradecanoyl-[acyl-carrier protein] + NADP+ <=> 3-Oxotetradecanoyl-[acp] + NADPH + H+ (R04566, EC 1.1.1.100). Catalysed by 3-oxoacyl-[acyl-carrier protein] reductase: H4B44_07850, H4B44_03785, H4B44_04910.
23. (3R)-3-Hydroxytetradecanoyl-[acyl-carrier protein] <=> trans-Tetradec-2-enoyl-[acp]. (3R)-3-Hydroxytetradecanoyl-[acyl-carrier protein] <=> trans-Tetradec-2-enoyl-[acp] + H2O (R04568, EC 4.2.1.59). Catalysed by 3-hydroxyacyl-[acyl-carrier-protein] dehydratase: H4B44_03760, fabZ.
24. trans-Tetradec-2-enoyl-[acp] <=> Tetradecanoyl-[acp]. Tetradecanoyl-[acp] + NAD+ <=> trans-Tetradec-2-enoyl-[acp] + NADH + H+ (R04966, EC 1.3.1.9). Catalysed by enoyl-[acyl-carrier protein] reductase I: fabI. Alternatively: Tetradecanoyl-[acp] + NADP+ <=> trans-Tetradec-2-enoyl-[acp] + NADPH + H+ (R04967, EC 1.3.1.10). Catalysed by enoyl-[acyl-carrier protein] reductase I: fabI.
25. Tetradecanoyl-[acp] + Malonyl-[acyl-carrier protein] => 3-Oxohexadecanoyl-[acp]. Tetradecanoyl-[acp] + Malonyl-[acyl-carrier protein] <=> 3-Oxohexadecanoyl-[acp] + CO2 + Acyl-carrier protein (R04968, EC 2.3.1.179). Catalysed by 3-oxoacyl-[acyl-carrier-protein] synthase II: fabF.
26. 3-Oxohexadecanoyl-[acp] <=> (3R)-3-Hydroxypalmitoyl-[acyl-carrier protein]. (3R)-3-Hydroxypalmitoyl-[acyl-carrier protein] + NADP+ <=> 3-Oxohexadecanoyl-[acp] + NADPH + H+ (R04543, EC 1.1.1.100). Catalysed by 3-oxoacyl-[acyl-carrier protein] reductase: H4B44_07850, H4B44_03785, H4B44_04910.
27. (3R)-3-Hydroxypalmitoyl-[acyl-carrier protein] <=> trans-Hexadec-2-enoyl-[acp]. (3R)-3-Hydroxypalmitoyl-[acyl-carrier protein] <=> trans-Hexadec-2-enoyl-[acp] + H2O (R04544, EC 4.2.1.59). Catalysed by 3-hydroxyacyl-[acyl-carrier-protein] dehydratase: H4B44_03760, fabZ.
28. trans-Hexadec-2-enoyl-[acp] <=> Hexadecanoyl-[acp]. Hexadecanoyl-[acp] + NAD+ <=> trans-Hexadec-2-enoyl-[acp] + NADH + H+ (R04969, EC 1.3.1.9). Catalysed by enoyl-[acyl-carrier protein] reductase I: fabI. Alternatively: Hexadecanoyl-[acp] + NADP+ <=> trans-Hexadec-2-enoyl-[acp] + NADPH + H+ (R04970, EC 1.3.1.10). Catalysed by enoyl-[acyl-carrier protein] reductase I: fabI.

Fatty acid biosynthesis, initiation (module M00082, complete in this genome):
1. Acetyl-CoA <=> Malonyl-CoA. ATP + Acetyl-CoA + HCO3- <=> ADP + Orthophosphate + Malonyl-CoA (R00742, EC 6.4.1.2). Catalysed by acetyl-CoA carboxylase, biotin carboxylase subunit: accC (H4B44_03805); acetyl-CoA carboxylase carboxyl transferase subunit alpha: H4B44_03815; acetyl-CoA carboxylase carboxyl transferase subunit beta: H4B44_03810; acetyl-CoA carboxylase biotin carboxyl carrier protein: accB (H4B44_03795).
2. Malonyl-CoA => Malonyl-[acyl-carrier protein]. Malonyl-CoA + Acyl-carrier protein <=> CoA + Malonyl-[acyl-carrier protein] (R01626, EC 2.3.1.39). Catalysed by [acyl-carrier-protein] S-malonyltransferase: H4B44_03780.
3. From the substrate of step 1: Acetyl-CoA => Acetyl-[acyl-carrier protein]. Reaction R01624. No gene is listed for this step.
4. Acetyl-[acyl-carrier protein] + Malonyl-[acyl-carrier protein] => Acetoacetyl-[acp]. Reaction R04355 (fabF), as in step 1 of module M00083.
  Alternative to steps 3-4: Acetyl-CoA + Malonyl-[acyl-carrier protein] => Acetoacetyl-[acp]. Acetyl-CoA + Malonyl-[acyl-carrier protein] <=> Acetoacetyl-[acp] + CoA + CO2 (R10707, EC 2.3.1.180). Catalysed by 3-oxoacyl-[acyl-carrier-protein] synthase III: H4B44_03770.

Further reactions:
  Acyl-[acyl-carrier protein] + Malonyl-[acyl-carrier protein] => 3-Oxoacyl-[acyl-carrier protein]. Acyl-[acyl-carrier protein] + Malonyl-[acyl-carrier protein] <=> 3-Oxoacyl-[acyl-carrier protein] + CO2 + Acyl-carrier protein (R02768, EC 2.3.1.179). Catalysed by 3-oxoacyl-[acyl-carrier-protein] synthase II: fabF.
  3-Oxoacyl-[acyl-carrier protein] <=> (3R)-3-Hydroxyacyl-[acyl-carrier protein]. (3R)-3-Hydroxyacyl-[acyl-carrier protein] + NADP+ <=> 3-Oxoacyl-[acyl-carrier protein] + NADPH + H+ (R02767, EC 1.1.1.100). Catalysed by 3-oxoacyl-[acyl-carrier protein] reductase: H4B44_07850, H4B44_03785, H4B44_04910.
  (3R)-3-Hydroxyacyl-[acyl-carrier protein] <=> trans-2,3-Dehydroacyl-[acyl-carrier protein]. (3R)-3-Hydroxyacyl-[acyl-carrier protein] <=> trans-2,3-Dehydroacyl-[acyl-carrier protein] + H2O (R10208, EC 4.2.1.59). Catalysed by 3-hydroxyacyl-[acyl-carrier-protein] dehydratase: H4B44_03760, fabZ.
  trans-2,3-Dehydroacyl-[acyl-carrier protein] <=> Acyl-[acyl-carrier protein]. Acyl-[acyl-carrier protein] + NAD+ <=> trans-2,3-Dehydroacyl-[acyl-carrier protein] + NADH + H+ (R01403, EC 1.3.1.9). Catalysed by enoyl-[acyl-carrier protein] reductase I: fabI.
  trans-2,3-Dehydroacyl-[acyl-carrier protein] <=> Acyl-[acyl-carrier protein]. Acyl-[acyl-carrier protein] + NADP+ <=> trans-2,3-Dehydroacyl-[acyl-carrier protein] + NADPH + H+ (R01404, EC 1.3.1.10). Catalysed by enoyl-[acyl-carrier protein] reductase I: fabI.
  Hexadecanoyl-[acp] + Malonyl-[acyl-carrier protein] => 3-Oxostearoyl-[acp]. Hexadecanoyl-[acp] + Malonyl-[acyl-carrier protein] <=> 3-Oxostearoyl-[acp] + Acyl-carrier protein + CO2 (R07762, EC 2.3.1.179). Catalysed by 3-oxoacyl-[acyl-carrier-protein] synthase II: fabF.
  3-Oxostearoyl-[acp] <=> (3R)-3-Hydroxyoctadecanoyl-[acyl-carrier protein]. 3-Oxostearoyl-[acp] + NADPH + H+ <=> (3R)-3-Hydroxyoctadecanoyl-[acyl-carrier protein] + NADP+ (R07763, EC 1.1.1.100). Catalysed by 3-oxoacyl-[acyl-carrier protein] reductase: H4B44_07850, H4B44_03785, H4B44_04910.
  (3R)-3-Hydroxyoctadecanoyl-[acyl-carrier protein] <=> (2E)-Octadecenoyl-[acp]. (3R)-3-Hydroxyoctadecanoyl-[acyl-carrier protein] <=> (2E)-Octadecenoyl-[acp] + H2O (R07764, EC 2.3.1.-, 4.2.1.-). Catalysed by 3-hydroxyacyl-[acyl-carrier-protein] dehydratase: H4B44_03760, fabZ.
  (2E)-Octadecenoyl-[acp] <=> Octadecanoyl-[acyl-carrier protein]. (2E)-Octadecenoyl-[acp] + NADH + H+ <=> Octadecanoyl-[acyl-carrier protein] + NAD+ (R07765, EC 1.3.1.9). Catalysed by enoyl-[acyl-carrier protein] reductase I: fabI.

Other genes on the map:
  H4B44_03775: acyl carrier protein [K02078]
  acpP (H4B44_04405): acyl carrier protein [K02078]

Modules complete in this genome:
  Fatty acid biosynthesis, initiation (M00082)
  Fatty acid biosynthesis, elongation (M00083)
